Murein Recycling in Thalassolituus oleivorans MIL 1
Subsystem of EMBL GEMs Thalassolituus oleivorans MIL 1, a genome-scale metabolic model of Thalassolituus oleivorans MIL 1. It holds 24 reactions and 18 genes.
The model file names no subsystems; reactions are grouped by the subsystem or pathway that their identifiers have in BiGG, VMH, KEGG or MetaCyc, so a group may be only a fragment of its pathway.

1. Murein D,D-endopeptidase (murein4px4px4p) (periplasm)
   H2O + Three disacharide linked murein units (tetrapeptide crosslinked tetrapeptide (A2pm->D-ala) & tetrapeptide corsslinked tetrapeptide (A2pm->D-ala)) (middle of chain) => Three disacharide linked murein units (tetrapeptide crosslinked tetrapeptide (A2pm->D-ala), one uncrosslinked tetrapaptide) (middle of chain)  (periplasm)

2. Murein lytic transglycosylase (murein4px4p4p) (periplasm)
   Three disacharide linked murein units (tetrapeptide crosslinked tetrapeptide (A2pm->D-ala), one uncrosslinked tetrapaptide) (middle of chain) => N-Acetyl-D-glucosamine(anhydrous)N-Acetylmuramyl-tetrapeptide + Two disacharide linked murein units, tetrapeptide corsslinked tetrapeptide (A2pm->D-ala) (middle of chain)  (periplasm)
   Genes: WP_015486189.1 or WP_015486591.1 or WP_015486991.1 or WP_015487757.1 or WP_015487939.1 or WP_041588515.1

3. N-Acetyl-D-glucosamine(anhydrous)N-Acetylmuramyl-tetrapeptide amidase (periplasm)
   N-Acetyl-D-glucosamine(anhydrous)N-Acetylmuramyl-tetrapeptide + H2O => L-alanine-D-glutamate-meso-2,6-diaminoheptanedioate-D-alanine + N-Acetyl-D-glucosamine(anhydrous)N-Acetylmuramic acid  (periplasm)
   Genes: WP_015487198.1 or WP_015488134.1

4. GlcNAc-anhMurNAc transport in via proton symport (periplasm)
   N-Acetyl-D-glucosamine(anhydrous)N-Acetylmuramic acid [periplasm] + H+ [periplasm] => N-Acetyl-D-glucosamine(anhydrous)N-Acetylmuramic acid [cytosol] + H+ [cytosol]
   Genes: WP_015487932.1

5. N-Acetyl-D-glucosamine(anhydrous)N-Acetylmuramyl beta -1,4-N-acetylglucosaminidase
   N-Acetyl-D-glucosamine(anhydrous)N-Acetylmuramic acid + H2O => N-Acetyl-D-glucosamine + 1,6-anhydrous-N-Acetylmuramate  (cytosol)
   Genes: WP_015487212.1

6. N-acetylglucosamine kinase, EC 2.7.1.59
   N-Acetyl-D-glucosamine + ATP => N-Acetyl-D-glucosamine 6-phosphate + ADP + H+  (cytosol)

7. 1,6-anhydrous-N-Acetylmuramate kinase
   1,6-anhydrous-N-Acetylmuramate + ATP + H2O => N-acetylmuramate 6-phosphate + ADP + H+  (cytosol)
   Genes: WP_015485505.1

8. GlcNAc-anhMurNAc tetrapeptide transport in via proton symport (periplasm)
   N-Acetyl-D-glucosamine(anhydrous)N-Acetylmuramyl-tetrapeptide [periplasm] + H+ [periplasm] => N-Acetyl-D-glucosamine(anhydrous)N-Acetylmuramyl-tetrapeptide [cytosol] + H+ [cytosol]
   Genes: WP_015487932.1

9. N-Acetyl-D-glucosamine(anhydrous)N-Acetylmuramyl-tetrapeptide amidase
   N-Acetyl-D-glucosamine(anhydrous)N-Acetylmuramyl-tetrapeptide + H2O => L-alanine-D-glutamate-meso-2,6-diaminoheptanedioate-D-alanine + N-Acetyl-D-glucosamine(anhydrous)N-Acetylmuramic acid  (cytosol)
   Genes: WP_015485870.1 or WP_015487198.1

10. UDP-N-acetylmuramate:L-alanyl-gamma-D-glutamyl-meso-diaminopimelate-D-alanine ligase
   L-alanine-D-glutamate-meso-2,6-diaminoheptanedioate-D-alanine + ATP + UDP-N-acetylmuramate => ADP + H+ + Phosphate + UDP-N-acetylmuramoyl-L-alanyl-D-gamma-glutamyl-meso-2,6-diaminopimelate-D-alanine  (cytosol)
   Genes: WP_015485843.1

11. UDP-N-acetylmuramoyl-L-alanyl-D-gamma-glutamyl-meso-2,6-diaminopimelate-D-alanine L,D-carboxypeptidase
   H2O + UDP-N-acetylmuramoyl-L-alanyl-D-gamma-glutamyl-meso-2,6-diaminopimelate-D-alanine => D-Alanine + UDP-N-acetylmuramoyl-L-alanyl-D-gamma-glutamyl-meso-2,6-diaminopimelate  (cytosol)

12. N-Acetyl-D-glucosamine(anhydrous)N-Acetylmuramyl-tetrapeptide beta -1,4-N-acetylglucosaminidase
   N-Acetyl-D-glucosamine(anhydrous)N-Acetylmuramyl-tetrapeptide + H2O => N-Acetyl-D-glucosamine + 1,6-anhydrous-N-Acetylmuramyl-tetrapeptide  (cytosol)
   Genes: WP_015487212.1

13. Anhydrous-N-Acetylmuramyl-tetrapeptide amidase
   1,6-anhydrous-N-Acetylmuramyl-tetrapeptide + H2O => L-alanine-D-glutamate-meso-2,6-diaminoheptanedioate-D-alanine + 1,6-anhydrous-N-Acetylmuramate  (cytosol)
   Genes: WP_015485870.1 or WP_015487198.1

14. Murein D,D-endopeptidase (murein4px4p) (periplasm)
   H2O + Two disacharide linked murein units, tetrapeptide corsslinked tetrapeptide (A2pm->D-ala) (middle of chain) => Two linked disacharide tetrapeptide murein units (uncrosslinked, middle of chain)  (periplasm)

15. Murein lytic transglycosylase (murein4p4p) (periplasm)
   Two linked disacharide tetrapeptide murein units (uncrosslinked, middle of chain) => 2 N-Acetyl-D-glucosamine(anhydrous)N-Acetylmuramyl-tetrapeptide  (periplasm)
   Genes: WP_015486189.1 or WP_015486591.1 or WP_015486991.1 or WP_015487757.1 or WP_015487939.1 or WP_041588515.1

16. Murein L,D-endopeptidase (murein5px3p) (periplasm)
   H2O + Two disacharide linked murein units, pentapeptide corsslinked tripeptide (A2pm->A2pm) (middle of chain) => Two linked disacharide pentapeptide and tripeptide murein units (uncrosslinked, middle of chain)  (periplasm)
   Genes: WP_015486208.1 or WP_015486799.1 or WP_015488085.1 or WP_041588397.1 or WP_051052401.1

17. Murein lytic transglycosylase (murein4p3p) (periplasm)
   Two linked disacharide tetrapeptide and tripeptide murein units (uncrosslinked, middle of chain) => N-Acetyl-D-glucosamine(anhydrous)N-Acetylmuramyl-tripeptide + N-Acetyl-D-glucosamine(anhydrous)N-Acetylmuramyl-tetrapeptide  (periplasm)
   Genes: WP_015486189.1 or WP_015486591.1 or WP_015486991.1 or WP_015487757.1 or WP_015487939.1 or WP_041588515.1

18. N-Acetyl-D-glucosamine(anhydrous)N-Acetylmuramyl-tripeptide amidase (periplasm)
   N-Acetyl-D-glucosamine(anhydrous)N-Acetylmuramyl-tripeptide + H2O => L-alanine-D-glutamate-meso-2,6-diaminoheptanedioate + N-Acetyl-D-glucosamine(anhydrous)N-Acetylmuramic acid  (periplasm)
   Genes: WP_015487198.1 or WP_015488134.1

19. GlcNAc-anhMurNAc tripeptide transport in via proton symport (periplasm)
   N-Acetyl-D-glucosamine(anhydrous)N-Acetylmuramyl-tripeptide [periplasm] + H+ [periplasm] => N-Acetyl-D-glucosamine(anhydrous)N-Acetylmuramyl-tripeptide [cytosol] + H+ [cytosol]
   Genes: WP_015487932.1

20. N-Acetyl-D-glucosamine(anhydrous)N-Acetylmuramyl-tripeptide amidase
   N-Acetyl-D-glucosamine(anhydrous)N-Acetylmuramyl-tripeptide + H2O => L-alanine-D-glutamate-meso-2,6-diaminoheptanedioate + N-Acetyl-D-glucosamine(anhydrous)N-Acetylmuramic acid  (cytosol)
   Genes: WP_015485870.1 or WP_015487198.1

21. UDP-N-acetylmuramate:L-alanyl-gamma-D-glutamyl-meso-diaminopimelate ligase
   L-alanine-D-glutamate-meso-2,6-diaminoheptanedioate + ATP + UDP-N-acetylmuramate => ADP + H+ + Phosphate + UDP-N-acetylmuramoyl-L-alanyl-D-gamma-glutamyl-meso-2,6-diaminopimelate  (cytosol)
   Genes: WP_015485843.1

22. N-Acetyl-D-glucosamine(anhydrous)N-Acetylmuramyl-tripeptide beta -1,4-N-acetylglucosaminidase
   N-Acetyl-D-glucosamine(anhydrous)N-Acetylmuramyl-tripeptide + H2O => N-Acetyl-D-glucosamine + 1,6-anhydrous-N-Acetylmuramyl-tripeptide  (cytosol)
   Genes: WP_015487212.1

23. Anhydrous-N-Acetylmuramyl-tripeptide amidase
   1,6-anhydrous-N-Acetylmuramyl-tripeptide + H2O => L-alanine-D-glutamate-meso-2,6-diaminoheptanedioate + 1,6-anhydrous-N-Acetylmuramate  (cytosol)
   Genes: WP_015485870.1 or WP_015487198.1

24. Murein lytic transglycosylase (murein3p3p) (periplasm)
   Two linked disacharide tripeptide murein units (uncrosslinked, middle of chain) => 2 N-Acetyl-D-glucosamine(anhydrous)N-Acetylmuramyl-tripeptide  (periplasm)
   Genes: WP_015486189.1 or WP_015486591.1 or WP_015486991.1 or WP_015487757.1 or WP_015487939.1 or WP_041588515.1

Genes: WP_015485870.1, WP_015487198.1, WP_015488134.1, WP_015487212.1, WP_015487932.1, WP_015485505.1, WP_015486208.1, WP_015486799.1, WP_015488085.1, WP_041588397.1, WP_051052401.1, WP_015486189.1, WP_015486591.1, WP_015486991.1, WP_015487757.1, WP_015487939.1, WP_041588515.1, WP_015485843.1